One subsystem of EMBL GEMs Aeromonas salmonicida subsp salmonicida A449, a genome-scale metabolic model of Aeromonas salmonicida subsp salmonicida A449: 19 reactions and 19 genes.
The model file names no subsystems; reactions are grouped by the subsystem or pathway that their identifiers have in BiGG, VMH, KEGG or MetaCyc, so a group may be only a fragment of its pathway.

1. 3-hydroxyisobutyryl-CoA hydrolase, EC 3.1.2.4
   H2O + (S)-3-Hydroxyisobutyryl-CoA -> CoA + H+ + 3-Hydroxy-2-methylpropanoate  (cytosol)

2. 3-hydroxyisobutyrate dehydrogenase, EC 1.1.1.35
   NAD+ + 3-Hydroxy-2-methylpropanoate -> H+ + NADH + (S)-Methylmalonate semialdehyde  (cytosol)
   Genes: WP_005315427.1

3. Acyl CoA dehydrogenase  isobutyryl CoA, EC 1.3.99.2
   O2 + 2 Isobutyryl-CoA -> 2 H2O + 2 2-Methylprop-2-enoyl-CoA  (cytosol)
   Genes: WP_085941454.1

4. Dihydroxy-acid dehydratase (2,3-dihydroxy-3-methylbutanoate), EC 4.2.1.9
   (R)-2,3-Dihydroxy-3-methylbutanoate -> 3-Methyl-2-oxobutanoate + H2O  (cytosol)
   Genes: WP_005310774.1 or WP_005318219.1

5. 2-isopropylmalate synthase, EC 2.3.3.13
   3-Methyl-2-oxobutanoate + Acetyl-CoA + H2O -> 3-Carboxy-3-hydroxy-4-methylpentanoate + CoA + H+  (cytosol)
   Genes: WP_005311593.1 or WP_005314639.1

6. 2-isopropylmalate hydratase, EC 4.2.1.33
   2-Isopropylmaleate + H2O <-> 3-Carboxy-3-hydroxy-4-methylpentanoate  (cytosol)
   Genes: WP_005311585.1 and WP_005311587.1

7. Valine transaminase, EC 2.6.1.6
   2-Oxoglutarate + L-Valine <-> 3-Methyl-2-oxobutanoate + L-Glutamate  (cytosol)
   Genes: WP_005318217.1

8. Valine-pyruvate aminotransferase, EC 2.6.1.66
   3-Methyl-2-oxobutanoate + L-Alanine -> Pyruvate + L-Valine  (cytosol)
   Genes: WP_005319509.1

9. 2-aceto-2-hydroxybutanoate synthase, EC 2.2.1.6
   2-Oxobutanoate + H+ + Pyruvate -> (S)-2-Aceto-2-hydroxybutanoate + CO2  (cytosol)
   Genes: (WP_005311603.1 and ilvN) or (WP_005318213.1 and WP_005318216.1)

10. Ketol-acid reductoisomerase (2-Acetolactate), EC 1.1.1.86
   (S)-2-Aceto-2-hydroxybutanoate + H+ + NADPH <-> (R)-2,3-Dihydroxy-3-methylpentanoate + NADP+  (cytosol)
   Genes: WP_005321300.1

11. Dihydroxy-acid dehydratase (2,3-dihydroxy-3-methylpentanoate), EC 4.2.1.9
   (R)-2,3-Dihydroxy-3-methylpentanoate -> (S)-3-Methyl-2-oxopentanoate + H2O  (cytosol)
   Genes: WP_005310774.1 or WP_005318219.1

12. Isoleucine transaminase, EC 2.6.1.42
   2-Oxoglutarate + L-Isoleucine <-> (S)-3-Methyl-2-oxopentanoate + L-Glutamate  (cytosol)
   Genes: WP_005318217.1

13. Leucine transaminase (irreversible), EC 2.6.1.67
   4-Methyl-2-oxopentanoate + L-Glutamate -> 2-Oxoglutarate + L-Leucine  (cytosol)
   Genes: WP_005313659.1 or WP_005318217.1

14. Acetolactate synthase, EC 2.2.1.6
   H+ + 2 Pyruvate -> (S)-2-Acetolactate + CO2  (cytosol)
   Genes: (WP_005311603.1 and ilvN) or (WP_005318213.1 and WP_005318216.1)

15. Ketol-acid reductoisomerase (2,3-dihydroxy-3-methylbutanoate), EC 1.1.1.86
   (R)-2,3-Dihydroxy-3-methylbutanoate + NADP+ <-> (S)-2-Acetolactate + H+ + NADPH  (cytosol)
   Genes: WP_005321300.1

16. 3-isopropylmalate dehydrogenase, EC 1.1.1.85
   3-Carboxy-2-hydroxy-4-methylpentanoate + NAD+ -> 3-Carboxy-4-methyl-2-oxopentanoate + H+ + NADH  (cytosol)
   Genes: WP_005311590.1

17. 2-Oxo-4-methyl-3-carboxypentanoate decarboxylation, EC 1.1.1.85
   3-Carboxy-4-methyl-2-oxopentanoate + H+ -> 4-Methyl-2-oxopentanoate + CO2  (cytosol)
   Genes: WP_005311590.1 (can also be spontaneous)

18. 3-isopropylmalate dehydratase, EC 4.2.1.33
   3-Carboxy-2-hydroxy-4-methylpentanoate <-> 2-Isopropylmaleate + H2O  (cytosol)
   Genes: WP_005311585.1 and WP_005311587.1

19. L-threonine deaminase, EC 4.3.1.19
   L-Threonine -> 2-Oxobutanoate + Ammonium  (cytosol)
   Genes: ONZ54_RS10895 or WP_005318222.1

Genes: WP_005311603.1, ilvN, WP_005318213.1, WP_005318216.1, WP_085941454.1, WP_005310774.1, WP_005318219.1, WP_005315427.1, WP_005318217.1, WP_005311590.1, WP_005311585.1, WP_005311587.1, WP_005311593.1, WP_005314639.1, WP_005321300.1, WP_005313659.1, ONZ54_RS10895, WP_005318222.1, WP_005319509.1

Subsystem: Valine, leucine, and isoleucine metabolism